Ubiquinone biosynthesis in Puma concolor

Class: Cofactor biosynthesis. Proteins placed by automatic annotation (unreviewed entries).

Member: 4-hydroxybenzoate polyprenyltransferase (EC 2.5.1.39). Genes: COQ2 (A0A6P6HPT9)
  an all-trans-polyprenyl diphosphate + 4-hydroxybenzoate = a 4-hydroxy-3-(all-trans-polyprenyl)benzoate + diphosphate [RHEA:44504]
  all-trans-decaprenyl diphosphate + 4-hydroxybenzoate = 4-hydroxy-3-(all-trans-decaprenyl)benzoate + diphosphate [RHEA:44564]
  all-trans-nonaprenyl diphosphate + 4-hydroxybenzoate = 4-hydroxy-3-(all-trans-nonaprenyl)benzoate + diphosphate [RHEA:17709]
Member: 4-hydroxybenzoate polyprenyltransferase (EC 2.5.1.39). Genes: LOC112848906 (A0A6P6GYK1), LOC112861517 (A0A6P6HYF4)
  all-trans-decaprenyl diphosphate + 4-hydroxybenzoate = 4-hydroxy-3-(all-trans-decaprenyl)benzoate + diphosphate [RHEA:44564]
  menadiol + (2E,6E,10E)-geranylgeranyl diphosphate = menaquinol-4 + diphosphate [RHEA:74083]
Member: 2-methoxy-6-polyprenyl-1,4-benzoquinol methylase (EC 2.1.1.201). Genes: COQ5 (A0A6P6ILU3)
  2-methoxy-6-(all-trans-decaprenyl)benzene-1,4-diol + S-adenosyl-L-methionine = 5-methoxy-2-methyl-3-(all-trans-decaprenyl)benzene-1,4-diol + S-adenosyl-L-homocysteine + H(+) [RHEA:44764]
Member: 3-demethoxyubiquinol 3-hydroxylase (EC 1.14.99.60). Genes: COQ7 (A0A6P6HA61)
  a 5-methoxy-2-methyl-3-(all-trans-polyprenyl)benzene-1,4-diol + AH2 + O2 = a 3-demethylubiquinol + A + H2O [RHEA:50908]
Member: 3-demethylubiquinol 3-O-methyltransferase (EC 2.1.1.64); polyprenyldihydroxybenzoate methyltransferase (EC 2.1.1.114). Genes: COQ3 (A0A6P6I0J3)
  a 3-demethylubiquinone + S-adenosyl-L-methionine = a ubiquinone + S-adenosyl-L-homocysteine [RHEA:81215]
  3-demethylubiquinol-10 + S-adenosyl-L-methionine = ubiquinol-10 + S-adenosyl-L-homocysteine + H(+) [RHEA:44412]
  3,4-dihydroxy-5-(all-trans-decaprenyl)benzoate + S-adenosyl-L-methionine = 4-hydroxy-3-methoxy-5-(all-trans-decaprenyl)benzoate + S-adenosyl-L-homocysteine + H(+) [RHEA:44492]
Member: 4-hydroxy-3-methoxy-5-polyprenylbenzoate decarboxylase (EC 4.1.1.130). Genes: COQ4 (A0A6P6H1E0)
  4-hydroxy-3-methoxy-5-(all-trans-decaprenyl)benzoate + H(+) = 2-methoxy-6-(all-trans-decaprenyl)phenol + CO2 [RHEA:81275]
Member: 2-methoxy-6-polyprenylphenol 4-hydroxylase (EC 1.14.15.46); 4-hydroxy-3-polyprenylbenzoate 5-hydroxylase (EC 1.14.15.45). Genes: COQ6 (A0A6P6HHY4)
  2-methoxy-6-(all-trans-decaprenyl)phenol + 2 reduced [2Fe-2S]-[ferredoxin] + O2 + 2 H(+) = 2-methoxy-6-(all-trans-decaprenyl)benzene-1,4-diol + 2 oxidized [2Fe-2S]-[ferredoxin] + H2O [RHEA:81295]
  4-hydroxy-3-(all-trans-decaprenyl)benzoate + 2 reduced [2Fe-2S]-[ferredoxin] + O2 + 2 H(+) = 3,4-dihydroxy-5-(all-trans-decaprenyl)benzoate + 2 oxidized [2Fe-2S]-[ferredoxin] + H2O [RHEA:81259]
Other members. Genes: COQ9 (A0A6P6HLM2)
